# Glycine, serine and threonine metabolism - Vreelandella alkaliphila
KEGG pathway halk00260
Organism: Vreelandella alkaliphila (Prokaryotes > Bacteria > other Gammaproteobacteria > Vreelandella)
The steps and any description are KEGG's general ones. This genome's genes are matched to them by orthology.
Class: Metabolism > Amino acid metabolism

Betaine degradation, bacteria, betaine => pyruvate (module M00975, complete in this genome)
(1) Betaine => N,N-Dimethylglycine. Betaine + NADH + H+ + Oxygen <=> N,N-Dimethylglycine + NAD+ + Formaldehyde + H2O (R13016, EC 1.14.13.251). Catalysed by glycine betaine monooxygenase A: CUU95_03895; glycine betaine monooxygenase B: CUU95_03890.
(2) N,N-Dimethylglycine => Sarcosine. N,N-Dimethylglycine + 2 Oxidized ferredoxin + H2O <=> Sarcosine + Formaldehyde + 2 Reduced ferredoxin + 2 H+ (R13028, EC 1.5.7.3). Catalysed by N,N-dimethylglycine/sarcosine dehydrogenase: CUU95_03940; N,N-dimethylglycine/sarcosine dehydrogenase ferredoxin subunit: CUU95_03935; N,N-dimethylglycine/sarcosine catabolism electron transfer flavoprotein subunit alpha: CUU95_03930; N,N-dimethylglycine/sarcosine catabolism electron transfer flavoprotein subunit beta: CUU95_03925.
(3) Sarcosine => Glycine. Sarcosine + H2O + Oxygen <=> Glycine + Formaldehyde + Hydrogen peroxide (R00610, EC 1.5.3.1). Catalysed by sarcosine oxidase, subunit alpha: CUU95_03870; sarcosine oxidase, subunit beta: CUU95_03880; sarcosine oxidase, subunit delta: CUU95_03875; sarcosine oxidase, subunit gamma: CUU95_03865. Alternatively: Sarcosine + Tetrahydrofolate + Oxygen <=> Glycine + 5,10-Methylenetetrahydrofolate + Hydrogen peroxide (R12967, EC 1.5.3.24). Catalysed by sarcosine oxidase, subunit alpha: CUU95_03870; sarcosine oxidase, subunit beta: CUU95_03880; sarcosine oxidase, subunit delta: CUU95_03875; sarcosine oxidase, subunit gamma: CUU95_03865. Alternatively: Sarcosine + 2 Oxidized ferredoxin + H2O <=> Glycine + Formaldehyde + 2 Reduced ferredoxin + 2 H+ (R13029, EC 1.5.7.3). Catalysed by N,N-dimethylglycine/sarcosine dehydrogenase: CUU95_03940; N,N-dimethylglycine/sarcosine dehydrogenase ferredoxin subunit: CUU95_03935; N,N-dimethylglycine/sarcosine catabolism electron transfer flavoprotein subunit alpha: CUU95_03930; N,N-dimethylglycine/sarcosine catabolism electron transfer flavoprotein subunit beta: CUU95_03925.
(4) Glycine <=> L-Serine. 5,10-Methylenetetrahydrofolate + Glycine + H2O <=> Tetrahydrofolate + L-Serine (R00945, EC 2.1.2.1). Catalysed by glycine hydroxymethyltransferase: glyA (CUU95_03885), glyA (CUU95_12190).
(5) L-Serine => Pyruvate. L-Serine <=> Pyruvate + Ammonia (R00220, EC 4.3.1.17, 4.3.1.19). Catalysed by L-serine dehydratase: CUU95_03855, CUU95_10640; threonine dehydratase: ilvA (CUU95_05780).

Threonine biosynthesis, aspartate => homoserine => threonine (module M00018, complete in this genome)
(1) L-Aspartate => 4-Phospho-L-aspartate. ATP + L-Aspartate <=> ADP + 4-Phospho-L-aspartate (R00480, EC 2.7.2.4). Catalysed by aspartate kinase: CUU95_02390.
(2) 4-Phospho-L-aspartate => L-Aspartate 4-semialdehyde. L-Aspartate 4-semialdehyde + Orthophosphate + NADP+ <=> 4-Phospho-L-aspartate + NADPH + H+ (R02291, EC 1.2.1.11). Catalysed by aspartate-semialdehyde dehydrogenase: asd (CUU95_16385).
(3) L-Aspartate 4-semialdehyde <=> L-Homoserine. L-Homoserine + NAD+ <=> L-Aspartate 4-semialdehyde + NADH + H+ (R01773, EC 1.1.1.3). Catalysed by homoserine dehydrogenase: CUU95_03650. Alternatively: L-Homoserine + NADP+ <=> L-Aspartate 4-semialdehyde + NADPH + H+ (R01775, EC 1.1.1.3). Catalysed by homoserine dehydrogenase: CUU95_03650.
(4) L-Homoserine => O-Phospho-L-homoserine. ATP + L-Homoserine <=> ADP + O-Phospho-L-homoserine (R01771, EC 2.7.1.39). Catalysed by homoserine kinase type II: CUU95_09250.
(5) O-Phospho-L-homoserine => L-Threonine. O-Phospho-L-homoserine + H2O <=> L-Threonine + Orthophosphate (R01466, EC 4.2.3.1). Catalysed by threonine synthase: CUU95_03645.

Ectoine biosynthesis, aspartate => ectoine (module M00033, complete in this genome)
(1) L-Aspartate => 4-Phospho-L-aspartate. Reaction R00480 (CUU95_02390), as in step 1 of module M00018.
(2) 4-Phospho-L-aspartate => L-Aspartate 4-semialdehyde. Reaction R02291 (asd), as in step 2 of module M00018.
(3) L-Aspartate 4-semialdehyde => L-2,4-Diaminobutanoate. L-Glutamate + L-Aspartate 4-semialdehyde <=> 2-Oxoglutarate + L-2,4-Diaminobutanoate (R06977, EC 2.6.1.76). Catalysed by diaminobutyrate-2-oxoglutarate transaminase: ectB (CUU95_15320); L-2,4-diaminobutyrate transaminase: CUU95_10345.
(4) L-2,4-Diaminobutanoate => N(gamma)-Acetyldiaminobutyrate. L-2,4-Diaminobutanoate + Acetyl-CoA <=> N(gamma)-Acetyldiaminobutyrate + CoA (R06978, EC 2.3.1.178). Catalysed by L-2,4-diaminobutyric acid acetyltransferase: ectA (CUU95_15315).
(5) N(gamma)-Acetyldiaminobutyrate => Ectoine. N(gamma)-Acetyldiaminobutyrate <=> H2O + Ectoine (R06979, EC 4.2.1.108). Catalysed by L-ectoine synthase: CUU95_15325.

Ectoine degradation, ectoine => aspartate (module M00919, complete in this genome)
(1) Ectoine => N(alpha)-Acetyl-L-2,4-diaminobutyrate. Ectoine + H2O <=> N(alpha)-Acetyl-L-2,4-diaminobutyrate (R09800, EC 3.5.4.44). Catalysed by ectoine hydrolase: doeA (CUU95_10305).
(2) N(alpha)-Acetyl-L-2,4-diaminobutyrate => L-2,4-Diaminobutanoate. N(alpha)-Acetyl-L-2,4-diaminobutyrate + H2O <=> L-2,4-Diaminobutanoate + Acetate (R09801, EC 3.5.1.125). Catalysed by N2-acetyl-L-2,4-diaminobutanoate deacetylase: doeB (CUU95_10310).
(3) L-2,4-Diaminobutanoate => L-Aspartate 4-semialdehyde. Reaction R06977 (ectB, CUU95_10345), as in step 3 of module M00033.
(4) L-Aspartate 4-semialdehyde => L-Aspartate. L-Aspartate 4-semialdehyde + NAD+ + H2O <=> L-Aspartate + NADH + H+ (R09805, EC 1.2.1.-). Catalysed by aspartate-semialdehyde dehydrogenase: CUU95_10340.

Serine biosynthesis, glycerate-3P => serine (module M00020, complete in this genome)
(1) 3-Phospho-D-glycerate <=> 3-Phosphonooxypyruvate. 3-Phospho-D-glycerate + NAD+ <=> 3-Phosphonooxypyruvate + NADH + H+ (R01513, EC 1.1.1.95). Catalysed by D-3-phosphoglycerate dehydrogenase / 2-oxoglutarate reductase: CUU95_06940.
(2) 3-Phosphonooxypyruvate <=> O-Phospho-L-serine. O-Phospho-L-serine + 2-Oxoglutarate <=> 3-Phosphonooxypyruvate + L-Glutamate (R04173, EC 2.6.1.52). Catalysed by phosphoserine aminotransferase: CUU95_14865.
(3) O-Phospho-L-serine => L-Serine. O-Phospho-L-serine + H2O <=> L-Serine + Orthophosphate (R00582, EC 3.1.3.3). Catalysed by phosphoserine phosphatase: serB (CUU95_13085).

Betaine biosynthesis, choline => betaine (module M00555, complete in this genome)
(1) Choline => Betaine aldehyde. Choline + Acceptor <=> Betaine aldehyde + Reduced acceptor (R01025, EC 1.1.99.1). Catalysed by choline dehydrogenase: betA (CUU95_14405).
(2) Betaine aldehyde => Betaine. Betaine aldehyde + NAD+ + H2O <=> Betaine + NADH + 2 H+ (R02565, EC 1.2.1.8). Catalysed by betaine-aldehyde dehydrogenase: CUU95_08790, CUU95_14410. Alternatively: Betaine aldehyde + NADP+ + H2O <=> Betaine + NADPH + 2 H+ (R02566, EC 1.2.1.8). Catalysed by betaine-aldehyde dehydrogenase: CUU95_08790, CUU95_14410.

Glycine cleavage system (module M00621, complete in this genome)
(1) Glycine + Lipoylprotein <=> [Protein]-S8-aminomethyldihydrolipoyllysine + CO2 (R03425, EC 1.4.4.2). Catalysed by glycine cleavage system P protein (glycine dehydrogenase): gcvP (CUU95_15005).
(2) [Protein]-S8-aminomethyldihydrolipoyllysine + Tetrahydrofolate <=> Dihydrolipoylprotein + 5,10-Methylenetetrahydrofolate + Ammonia (R04125, EC 2.1.2.10). Catalysed by glycine cleavage system T protein (aminomethyltransferase): gcvT (CUU95_15020).
(3) Dihydrolipoylprotein => Lipoylprotein. Dihydrolipoylprotein + NAD+ <=> Lipoylprotein + NADH + H+ (R03815, EC 1.8.1.4). Catalysed by dihydrolipoyl dehydrogenase: lpdA (CUU95_00930).
(4) From the substrate of step 2: Glycine + Tetrahydrofolate => Ammonia + 5,10-Methylenetetrahydrofolate. Glycine + Tetrahydrofolate + NAD+ <=> 5,10-Methylenetetrahydrofolate + Ammonia + CO2 + NADH + H+ (R01221, EC 1.4.1.27). Catalysed by glycine cleavage system P protein (glycine dehydrogenase): gcvP; dihydrolipoyl dehydrogenase: lpdA; glycine cleavage system T protein (aminomethyltransferase): gcvT; glycine cleavage system H protein: gcvH (CUU95_15010).

Further reactions
- Ectoine => 5-Hydroxyectoine. Ectoine + 2-Oxoglutarate + Oxygen <=> 5-Hydroxyectoine + Succinate + CO2 (R08050, EC 1.14.11.55). Catalysed by ectoine hydroxylase: thpD (CUU95_09235).
- 5-Hydroxyectoine <=> (2S,3S)-2-Acetamido-3-hydroxy-4-aminobutyrate. 5-Hydroxyectoine + H2O <=> (2S,3S)-2-Acetamido-3-hydroxy-4-aminobutyrate (R13638, EC 3.5.4.44). Catalysed by ectoine hydrolase: doeA.
- (2S,3S)-2-Acetamido-3-hydroxy-4-aminobutyrate => 4-Amino-L-allothreonine. (2S,3S)-2-Acetamido-3-hydroxy-4-aminobutyrate + H2O <=> 4-Amino-L-allothreonine + Acetate (R13639, EC 3.5.1.125). Catalysed by N2-acetyl-L-2,4-diaminobutanoate deacetylase: doeB.
- L-Threonine <=> Glycine. L-Threonine <=> Glycine + Acetaldehyde (R00751, EC 4.1.2.48). Catalysed by threonine aldolase: CUU95_01800, CUU95_11870.
- Aminoacetone => Methylglyoxal. Aminoacetone + H2O + Oxygen <=> Methylglyoxal + Ammonia + Hydrogen peroxide (R02529, EC 1.4.3.4). Catalysed by monoamine oxidase: CUU95_01955.
- Glycine <=> L-Allothreonine. L-Allothreonine <=> Glycine + Acetaldehyde (R06171, EC 4.1.2.48). Catalysed by threonine aldolase: CUU95_01800, CUU95_11870.
- L-Threonine => 2-Oxobutanoate. L-Threonine <=> 2-Oxobutanoate + Ammonia (R00996, EC 4.3.1.19). Catalysed by threonine dehydratase: ilvA.
- L-Serine <=> D-Serine (R00589, EC 5.1.1.10). Catalysed by amino-acid racemase: CUU95_01155; amino-acid racemase: alr (CUU95_12885).
- L-Serine => Phosphatidylserine. CDP-diacylglycerol + L-Serine <=> CMP + Phosphatidylserine (R01800, EC 2.7.8.8). Catalysed by CDP-diacylglycerol---serine O-phosphatidyltransferase: pssA (CUU95_09095).
- L-Serine => L-Tryptophan. L-Serine + Indoleglycerol phosphate <=> L-Tryptophan + D-Glyceraldehyde 3-phosphate + H2O (R02722, EC 4.2.1.20). Catalysed by tryptophan synthase alpha chain: CUU95_11550, CUU95_16360; tryptophan synthase beta chain: trpB (CUU95_11545), trpB (CUU95_16365).
- D-Glycerate <=> Hydroxypyruvate. D-Glycerate + NAD+ <=> Hydroxypyruvate + NADH + H+ (R01388, EC 1.1.1.29). Catalysed by glycerate dehydrogenase: CUU95_15195.
- D-Glycerate => 2-Phospho-D-glycerate. D-Glycerate + ATP <=> 2-Phospho-D-glycerate + ADP (R08572, EC 2.7.1.165). Catalysed by glycerate 2-kinase: CUU95_09305; glycerate 2-kinase: CUU95_17400.
- 2-Phospho-D-glycerate <=> 3-Phospho-D-glycerate (R01518, EC 5.4.2.12). Catalysed by 2,3-bisphosphoglycerate-independent phosphoglycerate mutase: CUU95_05730.

Other genes on the map
- CUU95_10300: glyoxylate/hydroxypyruvate reductase

Modules complete in this genome
- Serine biosynthesis, glycerate-3P => serine (M00020)
- Ectoine biosynthesis, aspartate => ectoine (M00033)
- Threonine biosynthesis, aspartate => homoserine => threonine (M00018)
- Betaine biosynthesis, choline => betaine (M00555)
- Glycine cleavage system (M00621)
- Betaine degradation, bacteria, betaine => pyruvate (M00975)
- Ectoine degradation, ectoine => aspartate (M00919)
